Isopentenyl diphosphate biosynthesis via DXP pathway in Salipaludibacillus neizhouensis

Class: Isoprenoid biosynthesis. Proteins placed by automatic annotation (unreviewed entries).

Sub-pathway: isopentenyl diphosphate from 1-deoxy-D-xylulose 5-phosphate
Step 1 of 6: 1-deoxy-D-xylulose-5-phosphate reductoisomerase (EC 1.1.1.267). Genes: dxr (CR203_03030, A0A3A9KBM9)
  2-C-methyl-D-erythritol 4-phosphate + NADP(+) = 1-deoxy-D-xylulose 5-phosphate + NADPH + H(+) [RHEA:13717]
Step 2 of 6: 2-C-methyl-D-erythritol 4-phosphate cytidylyltransferase (EC 2.7.7.60). Genes: ispD (CR203_21090, A0A3A9K4A4)
  2-C-methyl-D-erythritol 4-phosphate + CTP + H(+) = 4-CDP-2-C-methyl-D-erythritol + diphosphate [RHEA:13429]
Step 3 of 6: 4-(cytidine 5'-diphospho)-2-C-methyl-D-erythritol kinase (EC 2.7.1.148). Genes: ispE (CR203_21810, A0A3A9KJY4)
  4-CDP-2-C-methyl-D-erythritol + ATP = 4-CDP-2-C-methyl-D-erythritol 2-phosphate + ADP + H(+) [RHEA:18437]
Step 4 of 6: 2-C-methyl-D-erythritol 2,4-cyclodiphosphate synthase (EC 4.6.1.12). Genes: ispF (CR203_21095, A0A3A9K6N5)
  4-CDP-2-C-methyl-D-erythritol 2-phosphate = 2-C-methyl-D-erythritol 2,4-cyclic diphosphate + CMP [RHEA:23864]
Step 5 of 6: (E)-4-hydroxy-3-methylbut-2-enyl-diphosphate synthase (flavodoxin) (EC 1.17.7.3). Genes: ispG (CR203_01245, A0A3A9K853)
  (2E)-4-hydroxy-3-methylbut-2-enyl diphosphate + oxidized [flavodoxin] + H2O + 2 H(+) = 2-C-methyl-D-erythritol 2,4-cyclic diphosphate + reduced [flavodoxin] [RHEA:43604]
Step 6 of 6: 4-hydroxy-3-methylbut-2-enyl diphosphate reductase (EC 1.17.7.4). Genes: ispH (CR203_01170, A0A3A9KGJ5)
  dimethylallyl diphosphate + 2 oxidized [2Fe-2S]-[ferredoxin] + H2O = (2E)-4-hydroxy-3-methylbut-2-enyl diphosphate + 2 reduced [2Fe-2S]-[ferredoxin] + 2 H(+) [RHEA:24825]
  isopentenyl diphosphate + 2 oxidized [2Fe-2S]-[ferredoxin] + H2O = (2E)-4-hydroxy-3-methylbut-2-enyl diphosphate + 2 reduced [2Fe-2S]-[ferredoxin] + 2 H(+) [RHEA:24488]
